# Oxidative phosphorylation - Methanobrevibacter millerae
KEGG pathway mmil00190
Organism: Methanobrevibacter millerae (Prokaryotes > Archaea > Methanobacteriota > Methanobrevibacter)
Derived from the reference map by orthology, which does not show that the pathway is active here.
Class: Metabolism > Energy metabolism

[Genes]
* ahaA (sm9_0578): A1A0 archaeal ATP synthase subunit A AhaA [K02117; EC 7.1.2.2, 7.2.2.1]
* ahaB (sm9_0579): A1A0 archaeal ATP synthase subunit B AhaB [K02118]
* ahaC (sm9_0576): A1A0 archaeal ATP synthase subunit C AhaC [K02119]
* ahaD (sm9_0580): A1A0 archaeal ATP synthase subunit D AhaD [K02120]
* ahaE (sm9_0575): A1A0 archaeal ATP synthase subunit E AhaE [K02121]
* ahaF (sm9_0577): A1A0 archaeal ATP synthase subunit F AhaF [K02122]
* ahaH (sm9_0572): A1A0 archaeal ATP synthase subunit H AhaH [K02107]
* ahaI (sm9_0573): A1A0 archaeal ATP synthase subunit I AhaI [K02123]
* ahaK (sm9_0574): A1A0 archaeal ATP synthase subunit K AhaK [K02124]
* ppaC (sm9_1026): manganese-dependent inorganic pyrophosphatase PpaC [K15986; EC 3.6.1.1]

[Modules complete in this genome]
* V/A-type ATPase, prokaryotes (M00159)
